23S rRNA modification in Paralcaligenes KSB-10

Genome GCF_021266465.1 (Betaproteobacteria); 6 of 12 orthologous groups present.

- RlmE, 23S rRNA U2552 (ribose-2'-O)-methylase RlmE/FtsJ (COG0293; EC 2.1.1.166): LSG25_RS07515 (WP_232744061.1, 211 aa)
  uridine(2552) in 23S rRNA + S-adenosyl-L-methionine = 2'-O-methyluridine(2552) in 23S rRNA + S-adenosyl-L-homocysteine + H(+)
- RlmH, 23S rRNA pseudoU1915 N3-methylase RlmH (COG1576; EC 2.1.1.177): LSG25_RS00060 (WP_232742702.1, 156 aa)
  pseudouridine(1915) in 23S rRNA + S-adenosyl-L-methionine = N(3)-methylpseudouridine(1915) in 23S rRNA + S-adenosyl-L-homocysteine + H(+)
- RlmJ, 23S rRNA A2030 N6-methylase RlmJ (COG2961; EC 2.1.1.266): LSG25_RS03250 (WP_232743285.1, 285 aa)
  adenosine(2030) in 23S rRNA + S-adenosyl-L-methionine = N(6)-methyladenosine(2030) in 23S rRNA + S-adenosyl-L-homocysteine + H(+)
- RlmL, 23S rRNA G2445 N2-methylase RlmL (COG0116; EC 2.1.1.173): LSG25_RS06220 (WP_232743828.1, 491 aa)
  guanosine(2445) in 23S rRNA + S-adenosyl-L-methionine = N(2)-methylguanosine(2445) in 23S rRNA + S-adenosyl-L-homocysteine + H(+)
- RlmN, 23S rRNA A2503 and tRNA A37 adenine C2-methylase RlmN (COG0820; EC 2.1.1.192): LSG25_RS04220 (WP_232743462.1, 384 aa)
  (1) adenosine(2503) in 23S rRNA + 2 reduced [2Fe-2S]-[ferredoxin] + 2 S-adenosyl-L-methionine = 2-methyladenosine(2503) in 23S rRNA + 5'-deoxyadenosine + L-methionine + 2 oxidized [2Fe-2S]-[ferredoxin] + S-adenosyl-L-homocysteine. (2) adenosine(37) in tRNA + 2 reduced [2Fe-2S]-[ferredoxin] + 2 S-adenosyl-L-methionine = 2-methyladenosine(37) in tRNA + 5'-deoxyadenosine + L-methionine + 2 oxidized [2Fe-2S]-[ferredoxin] + S-adenosyl-L-homocysteine
- RluA, 23S rRNA- or tRNA-specific pseudouridine synthase RluA (COG0564; EC 5.4.99.28;EC 5.4.99.29): LSG25_RS06570 (WP_232744594.1, 317 aa), LSG25_RS08945 (WP_232744310.1, 320 aa), LSG25_RS12650 (WP_232741282.1, 316 aa)
  uridine(32) in tRNA = pseudouridine(32) in tRNA; uridine(746) in 23S rRNA = pseudouridine(746) in 23S rRNA
Not found in this genome: RlmF (COG3129), RlmK (COG1092), RlmM (COG2933), RlhA (COG0826), MrnC (COG1939), YhaM (COG3481)
